One subsystem of EMBL GEMs Polymorphum gilvum SL003B 26A1, a genome-scale metabolic model of Polymorphum gilvum SL003B 26A1: 16 reactions and 12 genes.
The model file names no subsystems; reactions are grouped by the subsystem or pathway that their identifiers have in BiGG, VMH, KEGG or MetaCyc, so a group may be only a fragment of its pathway.

1. Glycolaldehyde dehydrogenase, EC 1.2.1.21
   Glycolaldehyde + H2O + NAD+ → Glycolate + 2 H+ + NADH  (cytosol)
   Genes: WP_013654258.1

2. 2-amino-4-hydroxy-6-hydroxymethyldihydropteridine diphosphokinase
   ATP + 2 Amino 4 hydroxy 6 hydroxymethyl 7 8 dihydropteridine → AMP + H+ + 2 Amino 4 hydroxy 6 hydroxymethyl 7 8 dihydropteridine diphosphate  (cytosol)
   Genes: WP_013652529.1 or WP_041375724.1

3. Dihydropteroate synthase, EC 2.5.1.15
   4-Aminobenzoate + 2 Amino 4 hydroxy 6 hydroxymethyl 7 8 dihydropteridine diphosphate → Dihydropteroate + Diphosphate  (cytosol)
   Genes: WP_013650986.1 or WP_041375724.1

4. Methylenetetrahydrofolate dehydrogenase (NADP), EC 1.5.1.5
   5,10-Methylenetetrahydrofolate + NADP+ ⇌ 5,10-Methenyltetrahydrofolate + NADPH  (cytosol)
   Genes: WP_013653531.1

5. Methenyltetrahydrofolate cyclohydrolase, EC 3.5.4.9
   H2O + 5,10-Methenyltetrahydrofolate ⇌ 10-Formyltetrahydrofolate + H+  (cytosol)
   Genes: WP_013653509.1 or WP_013653531.1

6. Formyltetrahydrofolate deformylase, EC 3.5.1.10
   10-Formyltetrahydrofolate + H2O → Formate + H+ + 5,6,7,8-Tetrahydrofolate  (cytosol)
   Genes: WP_013651347.1

7. Formate-tetrahydrofolate ligase, EC 6.3.4.3
   ATP + Formate + 5,6,7,8-Tetrahydrofolate → 10-Formyltetrahydrofolate + ADP + Phosphate  (cytosol)
   Genes: WP_013653509.1

8. Tetrahydrofolate aminomethyltransferase, EC 2.1.2.10
   H2O + 5,10-Methenyltetrahydrofolate → 5-Formyltetrahydrofolate + H+  (cytosol)
   Genes: WP_041376001.1

9. Aminomethyltransferase, EC 2.1.2.10
   5-Formyltetrahydrofolate + H+ → H2O + 5,10-Methenyltetrahydrofolate  (cytosol)
   Genes: WP_013651659.1

10. 5 formethyltetrahydrofolate cyclo ligase, EC 6.3.3.2
   5-Formyltetrahydrofolate + ATP → ADP + 5,10-Methenyltetrahydrofolate + Phosphate  (cytosol)
   Genes: WP_013651659.1

11. 5-Formyltetrahydrofolate, EC 2.1.2.5
   5-Formyltetrahydrofolate + L-Glutamate + H+ → 5,6,7,8-Tetrahydrofolate + N-Formyl-L-glutamate  (cytosol)

12. Methylenetetrahydrofolate dehydrogenase  NAD, EC 1.5.1.15
   5,10-Methylenetetrahydrofolate + NAD+ → 5,10-Methenyltetrahydrofolate + NADH  (cytosol)
   Genes: WP_013652760.1

13. 5,10-methylenetetrahydrofolate reductase (NADH), EC 1.5.1.20
   2 H+ + 5,10-Methylenetetrahydrofolate + NADH → 5-Methyltetrahydrofolate + NAD+  (cytosol)
   Genes: WP_013652051.1

14. 5,10-methylenetetrahydrofolate reductase (NADH), EC 1.5.1.20
   H+ + 5,10-Methylenetetrahydrofolate + NADH → 5-Methyltetrahydrofolate + NAD+  (cytosol)
   Genes: WP_013652051.1

15. Dihydrofolate reductase
   7,8-Dihydrofolate + NADP+ ⇌ NADPH + Folate  (cytosol)

16. Folate reductase, EC 1.5.1.3
   NADPH + Folate → 7,8-Dihydrofolate + NADP+  (cytosol)
   Genes: WP_083812063.1

Subsystem: Folate Metabolism